One subsystem of EMBL GEMs Haloglycomyces albus DSM 45210, a genome-scale metabolic model of Haloglycomyces albus DSM 45210: 6 reactions and 1 gene.
The model file names no subsystems; reactions are grouped by the subsystem or pathway that their identifiers have in BiGG, VMH, KEGG or MetaCyc, so a group may be only a fragment of its pathway.

1. Dehydroshikimate dehydratase, EC 4.2.1.118
   3-Dehydroshikimate -> H2O + 3,4-Dihydroxybenzoate  (cytosol)

2. Protocatechuate 3 4 dioxygenase, EC 1.13.11.3
   O2 + 3,4-Dihydroxybenzoate -> 2 H+ + Cis,cis-Butadiene-1,2,4-tricarboxylate  (cytosol)

3. MUCCY kt, EC 5.5.1.2
   H+ + Cis,cis-Butadiene-1,2,4-tricarboxylate -> 4-Carboxymuconolactone  (cytosol)

4. 4CMLCL kt, EC 4.1.1.44
   H+ + 4-Carboxymuconolactone -> CO2 + 5-Oxo-4,5-dihydrofuran-2-acetate  (cytosol)

5. 3-oxoadipate enol-lactone hydrolase, EC 3.1.1.24
   H2O + 5-Oxo-4,5-dihydrofuran-2-acetate -> H+ + 3-Oxoadipate  (cytosol)
   Genes: WP_035534295.1

6. 3-oxoadipate CoA-transferase, EC 2.8.3.6
   Succinyl-CoA + 3-Oxoadipate -> 3-Oxoadipyl-CoA + Succinate  (cytosol)

Subsystem: Aromatic Compounds Degradation, B Ketoadipate pathway